Pentose and glucuronate interconversions - Vibrio natriegens
KEGG pathway vna00040
Organism: Vibrio natriegens (Prokaryotes > Bacteria > other Gammaproteobacteria > Vibrio)
Derived from the reference map by orthology, which does not show that the pathway is active here.
Only part of this genome's gene assignments is listed here.
Class: Metabolism > Carbohydrate metabolism

Reactions:
- UDP-glucose <=> UDP-glucuronate. UDP-glucose + H2O + 2 NAD+ <=> UDP-glucuronate + 2 NADH + 2 H+ (R00286, EC 1.1.1.22). Catalysed by UDPglucose 6-dehydrogenase: PN96_12185.
- D-Xylulose <=> D-Xylulose 5-phosphate. ATP + D-Xylulose <=> ADP + D-Xylulose 5-phosphate (R01639, EC 2.7.1.17). Catalysed by xylulokinase: PN96_22075.
- D-Glucose 1-phosphate => UDP-glucose. UTP + D-Glucose 1-phosphate <=> Diphosphate + UDP-glucose (R00289, EC 2.7.7.9). Catalysed by UTP--glucose-1-phosphate uridylyltransferase: PN96_00290, PN96_12260.
- L-Xylulose <=> L-Xylulose 1-phosphate. ATP + L-Xylulose <=> ADP + L-Xylulose 1-phosphate (R01902, EC 2.7.1.5). Catalysed by rhamnulokinase: PN96_10325.
- L-Xylulose 1-phosphate <=> Glycerone phosphate + Glycolaldehyde (R01785, EC 4.1.2.19). Catalysed by rhamnulose-1-phosphate aldolase: PN96_10335.
- 2-Dehydro-3-deoxy-D-gluconate <=> (4S)-4,6-Dihydroxy-2,5-dioxohexanoate. 2-Dehydro-3-deoxy-D-gluconate + NAD+ <=> (4S)-4,6-Dihydroxy-2,5-dioxohexanoate + NADH + H+ (R01542, EC 1.1.1.127). Catalysed by 2-dehydro-3-deoxy-D-gluconate 5-dehydrogenase: PN96_16540.
- D-Ribulose 5-phosphate <=> D-Xylulose 5-phosphate (R01529, EC 5.1.3.1). Catalysed by ribulose-phosphate 3-epimerase: PN96_14875.
- D-Arabinose <=> D-Ribulose (R01577, EC 5.3.1.3). Catalysed by L-fucose/D-arabinose isomerase: fucI (PN96_21540).
- D-Ribulose <=> D-Ribulose 5-phosphate. ATP + D-Ribulose <=> ADP + D-Ribulose 5-phosphate (R01526, EC 2.7.1.16). Catalysed by L-ribulokinase: PN96_16030.
- D-Ribulose => D-Ribulose 1-phosphate. ATP + D-Ribulose <=> ADP + D-Ribulose 1-phosphate (R12695, EC 2.7.1.51). Catalysed by L-fuculokinase: PN96_21535.
- D-Ribulose 1-phosphate <=> Glycerone phosphate + Glycolaldehyde (R12696, EC 4.1.2.17). Catalysed by L-fuculose-phosphate aldolase: PN96_21530.
- L-Arabinose <=> L-Ribulose (R01761, EC 5.3.1.4). Catalysed by L-arabinose isomerase: PN96_16040.
- L-Ribulose <=> L-Ribulose 5-phosphate. ATP + L-Ribulose <=> ADP + L-Ribulose 5-phosphate (R02439, EC 2.7.1.16). Catalysed by L-ribulokinase: PN96_16030.
- L-Ribulose 5-phosphate <=> D-Xylulose 5-phosphate (R05850, EC 5.1.3.4). Catalysed by L-ribulose-5-phosphate 4-epimerase: araD (PN96_16035).
- D-Arabitol <=> D-Xylulose. D-Arabitol + NAD+ <=> D-Xylulose + NADH + H+ (R05604, EC 1.1.1.11). Catalysed by D-arabinitol 4-dehydrogenase: PN96_22080.
